Glycolysis in Methanobacterium congolense

Class: Carbohydrate degradation. Proteins placed by automatic annotation (unreviewed entries).

Sub-pathway: D-glyceraldehyde 3-phosphate from glycerone phosphate
Step 1 of 1: triose-phosphate isomerase (EC 5.3.1.1). Genes: tpiA (MCBB_0244, A0A1D3KZL7)
  D-glyceraldehyde 3-phosphate = dihydroxyacetone phosphate [RHEA:18585]

Sub-pathway: pyruvate from D-glyceraldehyde 3-phosphate
Step 1 of 5: glyceraldehyde-3-phosphate dehydrogenase (phosphorylating) (EC 1.2.1.12); glyceraldehyde-3-phosphate dehydrogenase (NAD(P)(+)) (phosphorylating) (EC 1.2.1.59). Genes: gap (MCBB_0298, A0A1D3L075)
  D-glyceraldehyde 3-phosphate + phosphate + NAD(+) = (2R)-3-phospho-glyceroyl phosphate + NADH + H(+) [RHEA:10300]
  D-glyceraldehyde 3-phosphate + phosphate + NADP(+) = (2R)-3-phospho-glyceroyl phosphate + NADPH + H(+) [RHEA:10296]
Step 2 of 5: phosphoglycerate kinase (EC 2.7.2.3). Genes: pgk (MCBB_0245, A0A1D3KZX5)
  (2R)-3-phosphoglycerate + ATP = (2R)-3-phospho-glyceroyl phosphate + ADP [RHEA:14801]
Step 3 of 5: phosphoglycerate mutase (2,3-diphosphoglycerate-dependent) (EC 5.4.2.11); phosphoglycerate mutase (2,3-diphosphoglycerate-independent) (EC 5.4.2.12). Genes: apgM1 (MCBB_0374, A0A1D3KZY0), apgM2 (MCBB_1076, A0A1D3L251)
  (2R)-2-phosphoglycerate = (2R)-3-phosphoglycerate [RHEA:15901]
Step 4 of 5: phosphopyruvate hydratase (EC 4.2.1.11). Genes: eno (MCBB_1342, A0A1D3L364)
  (2R)-2-phosphoglycerate = phosphoenolpyruvate + H2O [RHEA:10164]
